Organism: Quercus lobata
Source: MapMan bin assignment (PLAZA 5.0)

Genes assigned to this bin (1):
- ISPD (Nucleotide-diphospho-sugar transferases superfamily protein)

MapMan bin: Secondary metabolism > terpenoids > methylerythritol phosphate (MEP) pathway > 4-diphosphocytidyl-2-C-methyl-D-erythritol synthase
Identifier: 9.1.2.4
Parent bin: Secondary metabolism > terpenoids > methylerythritol phosphate (MEP) pathway
